Organism: Rickettsia akari str. Hartford. Proteins placed by automatic annotation (unreviewed entries).

Member: apolipoprotein N-acyltransferase (EC 2.3.1.269). Genes: lnt (A1C_02725, A8GN65)
  N-terminal S-1,2-diacyl-sn-glyceryl-L-cysteinyl-[lipoprotein] + a glycerophospholipid = N-acyl-S-1,2-diacyl-sn-glyceryl-L-cysteinyl-[lipoprotein] + a 2-acyl-sn-glycero-3-phospholipid + H(+) [RHEA:48228]

Pathway: lipoprotein biosynthesis (N-acyl transfer) (protein modification) in Rickettsia akari str. Hartford.
